Cell wall organisation > cell wall proteins > hydroxyproline-rich glycoprotein activities > arabinogalactan-protein activities > arabinogalactan protein glycosylation > hydroxyproline O-galactosyltransferase (GALT)
Brassica oleracea, MapMan bin assignment (PLAZA 5.0)

Identifier: 21.4.1.1.5.1
Parent bin: Cell wall organisation > cell wall proteins > hydroxyproline-rich glycoprotein activities > arabinogalactan-protein activities > arabinogalactan protein glycosylation

Genes assigned to this bin (9):
- BolC3t19507H
- BolC5t31086H
- BolC6t38427H
- BolC6t39919H
- BolC3t18674H
- BolC8t49890H
- BolC1t01447H
- BolC7t42516H
- BolC1t05620H
